Fatty acid biosynthesis in Adlercreutzia rubneri

Class: Lipid metabolism. Proteins placed by automatic annotation (unreviewed entries).

Member: 3-oxoacyl-[acyl-carrier-protein] reductase (EC 1.1.1.100). Genes: fabG (GO707_06645, A0A7K1T5P0)
  a (3R)-hydroxyacyl-[ACP] + NADP(+) = a 3-oxoacyl-[ACP] + NADPH + H(+) [RHEA:17397]
Member: beta-ketoacyl-[acyl-carrier-protein] synthase I (EC 2.3.1.41); beta-ketoacyl-[acyl-carrier-protein] synthase II (EC 2.3.1.179). Genes: fabF (GO707_06640, A0A7K1T695)
  a fatty acyl-[ACP] + malonyl-[ACP] + H(+) = a 3-oxoacyl-[ACP] + holo-[ACP] + CO2 [RHEA:22836]
  (9Z)-hexadecenoyl-[ACP] + malonyl-[ACP] + H(+) = 3-oxo-(11Z)-octadecenoyl-[ACP] + holo-[ACP] + CO2 [RHEA:55040]
Other members. Genes: accB (GO707_08000, A0A7K1T6E3)
